CTP biosynthesis via de novo pathway in Leptospira tipperaryensis

Class: Pyrimidine metabolism. Proteins placed by automatic annotation (unreviewed entries).

Sub-pathway: UDP from UMP (UMPK route)
Step 1 of 1: UMP kinase (EC 2.7.4.22). Genes: pyrH (A0128_06375, A0A1D7UVE1)
  UMP + ATP = UDP + ADP [RHEA:24400]

Sub-pathway: CTP from UDP
Step 2 of 2: CTP synthase (glutamine hydrolyzing) (EC 6.3.4.2). Genes: pyrG (A0128_09830, A0A1D7UX36)
  UTP + L-glutamine + ATP + H2O = CTP + L-glutamate + ADP + phosphate + 2 H(+) [RHEA:26426]
  L-glutamine + H2O = L-glutamate + NH4(+) [RHEA:15889]
  UTP + NH4(+) + ATP = CTP + ADP + phosphate + 2 H(+) [RHEA:16597]
